Purine nucleoside salvage in Neorhodopirellula pilleata

Class: Purine metabolism. Proteins placed by automatic annotation (unreviewed entries).

Other members. Genes: punA_1 (Pla100_16170, A0A5C6AQY5), punA_2 (Pla100_17550, A0A5C6ARY0)
